One subsystem of fwgem Scytosiphon promiscuus MALE, a genome-scale metabolic model of Scytosiphon promiscuus: 8 reactions and 4 genes.

1. 6-phytase
   phytate + H2O => D-myo-inositol (1,2,3,4,5)-pentakisphosphate + phosphate  (cytosol)
   Genes: (S_promiscuus_M_contig43_13438_1) or (S_promiscuus_M_contig33_10470_1) or (S_promiscuus_M_contig18_4072_1) or (S_promiscuus_M_contig6_16033_1)

2. RXN-7301
   D-myo-inositol (1,2,3,4,5)-pentakisphosphate + H2O => D-myo-inositol (1,2,3,4) tetrakisphosphate + phosphate  (cytosol)
   Genes: (S_promiscuus_M_contig33_10470_1) or (S_promiscuus_M_contig43_13438_1) or (S_promiscuus_M_contig6_16033_1) or (S_promiscuus_M_contig18_4072_1)

3. RXN-7302
   D-myo-inositol (1,2,3,4) tetrakisphosphate + H2O => D-myo-inositol (1,2,3) trisphosphate + phosphate  (cytosol)
   Genes: (S_promiscuus_M_contig33_10470_1) or (S_promiscuus_M_contig43_13438_1) or (S_promiscuus_M_contig6_16033_1) or (S_promiscuus_M_contig18_4072_1)

4. RXN-7250
   D-myo-inositol (1,2,3) trisphosphate + H2O => D-myo-inositol (1,2) bisphosphate + phosphate  (cytosol)
   Genes: (S_promiscuus_M_contig33_10470_1) or (S_promiscuus_M_contig43_13438_1) or (S_promiscuus_M_contig6_16033_1) or (S_promiscuus_M_contig18_4072_1)

5. RXN-7246
   D-myo-inositol (1,2) bisphosphate + H2O => 1D-myo-inositol 2-monophosphate + phosphate  (cytosol)
   Genes: (S_promiscuus_M_contig33_10470_1) or (S_promiscuus_M_contig43_13438_1) or (S_promiscuus_M_contig6_16033_1) or (S_promiscuus_M_contig18_4072_1)

6. RXN-7303
   D-myo-inositol (1,2,3,4) tetrakisphosphate + H2O => D-myo-inositol (2,3,4) trisphosphate + phosphate  (cytosol)
   Genes: (S_promiscuus_M_contig33_10470_1) or (S_promiscuus_M_contig43_13438_1) or (S_promiscuus_M_contig6_16033_1) or (S_promiscuus_M_contig18_4072_1)

7. RXN-7304
   H2O + D-myo-inositol (2,3,4) trisphosphate => D-myo-inositol (2,4) bisphosphate + phosphate  (cytosol)
   Genes: (S_promiscuus_M_contig33_10470_1) or (S_promiscuus_M_contig43_13438_1) or (S_promiscuus_M_contig6_16033_1) or (S_promiscuus_M_contig18_4072_1)

8. RXN-7305
   D-myo-inositol (2,4) bisphosphate + H2O => 1D-myo-inositol 2-monophosphate + phosphate  (cytosol)
   Genes: (S_promiscuus_M_contig33_10470_1) or (S_promiscuus_M_contig43_13438_1) or (S_promiscuus_M_contig6_16033_1) or (S_promiscuus_M_contig18_4072_1)

Genes: S_promiscuus_M_contig43_13438_1, S_promiscuus_M_contig33_10470_1, S_promiscuus_M_contig18_4072_1, S_promiscuus_M_contig6_16033_1

Subsystem: phytate degradation II